Glycolysis in Neptunomonas marina

Class: Carbohydrate degradation. Proteins placed by automatic annotation (unreviewed entries).

Sub-pathway: D-glyceraldehyde 3-phosphate and glycerone phosphate from D-glucose
Step 2 of 4: glucose-6-phosphate isomerase (EC 5.3.1.9). Genes: pgi (EOE65_12490, A0A437Q7U3)
  alpha-D-glucose 6-phosphate = beta-D-fructose 6-phosphate [RHEA:11816]
Step 3 of 4: 6-phosphofructokinase (EC 2.7.1.11). Genes: pfkA (EOE65_17525, A0A437Q3W6)
  beta-D-fructose 6-phosphate + ATP = beta-D-fructose 1,6-bisphosphate + ADP + H(+) [RHEA:16109]
Step 4 of 4: fructose-bisphosphate aldolase (EC 4.1.2.13). Genes: EOE65_05920 (A0A437QAG4)
  beta-D-fructose 1,6-bisphosphate = D-glyceraldehyde 3-phosphate + dihydroxyacetone phosphate [RHEA:14729]

Sub-pathway: D-glyceraldehyde 3-phosphate from glycerone phosphate
Step 1 of 1: triose-phosphate isomerase (EC 5.3.1.1). Genes: tpiA (EOE65_17140, A0A437Q3Y3)
  D-glyceraldehyde 3-phosphate = dihydroxyacetone phosphate [RHEA:18585]

Sub-pathway: pyruvate from D-glyceraldehyde 3-phosphate
Step 2 of 5: phosphoglycerate kinase (EC 2.7.2.3). Genes: pgk (EOE65_05925, A0A437QAI1)
  (2R)-3-phosphoglycerate + ATP = (2R)-3-phospho-glyceroyl phosphate + ADP [RHEA:14801]
Step 3 of 5: phosphoglycerate mutase (2,3-diphosphoglycerate-dependent) (EC 5.4.2.11); phosphoglycerate mutase (2,3-diphosphoglycerate-independent) (EC 5.4.2.12). Genes: gpmI (EOE65_17405, A0A437Q3W7)
  (2R)-2-phosphoglycerate = (2R)-3-phosphoglycerate [RHEA:15901]
Step 4 of 5: phosphopyruvate hydratase (EC 4.2.1.11). Genes: eno (EOE65_11155, A0A437Q6S3)
  (2R)-2-phosphoglycerate = phosphoenolpyruvate + H2O [RHEA:10164]
Step 5 of 5: pyruvate kinase (EC 2.7.1.40). Genes: pyk (EOE65_14350, A0A437Q5E8)
  pyruvate + ATP = phosphoenolpyruvate + ADP + H(+) [RHEA:18157]
